# Manes.11G127600 targets

Organism: Manihot esculenta
Source: PlantRegMap
Method: promoter motif matches that lie in conserved elements or pass the FunTFBS conservation filter

Targets with a functional binding site (FunTFBS) (4):
Manes.01G188800, Manes.01G145700, Manes.12G088900, Manes.13G145100

Targets with a motif in a conserved element (31):
Manes.15G162700 Manes.15G133000 Manes.01G066300 Manes.02G046000 Manes.13G016200 Manes.09G028500 Manes.02G112900 Manes.01G034100 Manes.03G035000 Manes.05G133900 Manes.08G077900 Manes.01G231500 Manes.10G049100 Manes.07G114400 Manes.11G033500 Manes.11G038300 Manes.18G004700 Manes.01G097800 Manes.12G129300 Manes.02G026700 Manes.04G119000 Manes.01G100500 Manes.05G004800 Manes.09G155200 Manes.11G010800
Manes.09G048700 Manes.08G033700 Manes.08G048500 Manes.13G037900 Manes.09G187500 Manes.01G153900
